# Fructose and mannose metabolism - Borreliella carolinensis
KEGG pathway bcaz00051
Organism: Borreliella carolinensis (Prokaryotes > Bacteria > Spirochaetota > Borreliella)
Genes are placed on KEGG's reference pathway by orthology. The organism may not use every step.
Class: Metabolism > Carbohydrate metabolism

GDP-Man biosynthesis, Fru-6P => GDP-Man (module M01000, partly present)
1. D-Fructose 6-phosphate <=> D-Mannose 6-phosphate. D-Mannose 6-phosphate <=> D-Fructose 6-phosphate (R00772, EC 5.3.1.8). Catalysed by mannose-6-phosphate isomerase: manA (QIA18_02315).
2. D-Mannose 6-phosphate <=> D-Mannose 1-phosphate (R01818, EC 5.4.2.8). Catalysed by phosphomannomutase: QIA18_04510.
3. D-Mannose 1-phosphate => GDP-mannose. Reaction R00885. No gene is listed for this step.

Further reactions
- D-Fructose 6-phosphate => D-Fructose 1,6-bisphosphate. ATP + D-Fructose 6-phosphate <=> ADP + D-Fructose 1,6-bisphosphate (R00756, EC 2.7.1.11). Catalysed by 6-phosphofructokinase 1: QIA18_03965.
- D-Fructose 6-phosphate <=> D-Fructose 1,6-bisphosphate. Diphosphate + D-Fructose 6-phosphate <=> Orthophosphate + D-Fructose 1,6-bisphosphate (R00764, EC 2.7.1.90). Catalysed by diphosphate-dependent phosphofructokinase: QIA18_00415.
- D-Fructose 1,6-bisphosphate <=> D-Glyceraldehyde 3-phosphate. D-Fructose 1,6-bisphosphate <=> Glycerone phosphate + D-Glyceraldehyde 3-phosphate (R01068, EC 4.1.2.13). Catalysed by fructose-bisphosphate aldolase, class II: fbaA (QIA18_02515).
- D-Glyceraldehyde 3-phosphate <=> Glycerone phosphate (R01015, EC 5.3.1.1). Catalysed by triosephosphate isomerase (TIM): tpiA (QIA18_00585).
- D-Fructose 1-phosphate <=> Glycerone phosphate + D-Glyceraldehyde (R02568, EC 4.1.2.13). Catalysed by fructose-bisphosphate aldolase, class II: fbaA.
- D-Fructose 1-phosphate => D-Fructose 1,6-bisphosphate. ATP + D-Fructose 1-phosphate <=> ADP + D-Fructose 1,6-bisphosphate (R13203, EC 2.7.1.56). Catalysed by 1-phosphofructokinase: pfkB (QIA18_03470).
- D-Fructose => D-Fructose 1-phosphate. Protein N(pi)-phospho-L-histidine + D-Fructose <=> Protein histidine + D-Fructose 1-phosphate (R03232, EC 2.7.1.202). Catalysed by fructose PTS system EIIBC or EIIC component: QIA18_02320, QIA18_03465.
